S-adenosyl-L-methionine biosynthesis in Catagonus wagneri

Class: Amino-acid biosynthesis. Proteins placed by automatic annotation (unreviewed entries).

Sub-pathway: S-adenosyl-L-methionine from L-methionine
Step 1 of 1: methionine adenosyltransferase (EC 2.5.1.6). Genes: MAT2A (A0A8C3W2J9), MAT1A (A0A8C3WZK6)
  L-methionine + ATP + H2O = S-adenosyl-L-methionine + phosphate + diphosphate [RHEA:21080]

Not placed at a step:
Other members. Genes: MAT2B (A0A8C3VKD3)
